Pathway: Ribosome - Paenibacillus terrae
KEGG pathway pta03010
Organism: Paenibacillus terrae (Prokaryotes > Bacteria > Bacilli > Paenibacillus)
Derived from the reference map by orthology, which does not show that the pathway is active here.
Class: Genetic Information Processing > Translation

[Genes]
HPL003_23510: RNA binding s1 domain protein [K02945]
rpsB (HPL003_18305): 30S ribosomal protein S2 [K02967]
HPL003_03870: 30S ribosomal protein S3 [K02982]
HPL003_24600: 30S ribosomal protein S4 [K02986]
rpsE (HPL003_03815): 30S ribosomal protein S5 [K02988]
HPL003_07395: 30S ribosomal protein S6 [K02990]
HPL003_03920: 30S ribosomal protein S7 [K02992]
rpsH (HPL003_03830): 30S ribosomal protein S8 [K02994]
rpsI (HPL003_03735): 30S ribosomal protein S9 [K02996]
HPL003_03905: 30S ribosomal protein s10 [K02946]
HPL003_03760: 30S ribosomal protein S11 [K02948]
rpsL (HPL003_03925): 30S ribosomal protein S12 [K02950]
rpsM (HPL003_03765): 30S ribosomal protein S13 [K02952]
HPL003_19320: ribosomal protein s14 [K02954]
HPL003_03835: 30S ribosomal protein S14 [K02954]
HPL003_18405: 30S ribosomal protein s15 [K02956]
HPL003_18005: 30S ribosomal protein s16 [K02959]
HPL003_03855: 30S ribosomal protein s17 [K02961]
HPL003_07385: 30S ribosomal protein s18 [K02963]
rpsS (HPL003_03880): 30S ribosomal protein S19 [K02965]
HPL003_25665: 30S ribosomal protein S20 [K02968]
rpsU (HPL003_25495): 30S ribosomal protein S21 [K02970]
HPL003_03960: 50S ribosomal protein l1 [K02863]
rplB (HPL003_03885): 50S ribosomal protein L2 [K02886]
HPL003_03900: 50S ribosomal protein l3 [K02906]
rplD (HPL003_03895): 50S ribosomal protein L4 [K02926]
HPL003_03840: 50S ribosomal protein l5 [K02931]
rplF (HPL003_03825): 50S ribosomal protein L6 [K02933]
HPL003_20930: hypothetical protein [K02935]
HPL003_03950: 50S ribosomal protein L7/L12 [K02935]
HPL003_07325: 50S ribosomal protein L9 [K02939]
rplJ (HPL003_03955): 50S ribosomal protein L10 [K02864]
HPL003_03965: 50S ribosomal protein l11 [K02867]
rplM (HPL003_03740): 50S ribosomal protein L13 [K02871]
HPL003_03850: 50S ribosomal protein l14 [K02874]
HPL003_03805: 50S ribosomal protein l15 [K02876]
rplP (HPL003_03865): 50S ribosomal protein L16 [K02878]
HPL003_03750: 50S ribosomal protein L17 [K02879]
rplR (HPL003_03820): 50S ribosomal protein L18 [K02881]
HPL003_18025: 50S ribosomal protein L19 [K02884]
HPL003_15445: ribosomal protein l20 [K02887]
HPL003_00055: 50S ribosomal protein L21 [K02888]
rplV (HPL003_03875): 50S ribosomal protein L22 [K02890]
rplW (HPL003_03890): 50S ribosomal protein L23 [K02892]
rplX (HPL003_03845): 50S ribosomal protein L24 [K02895]
HPL003_27505: 50S ribosomal protein L25 [K02897]
HPL003_00045: 50S ribosomal protein l27 [K02899]
HPL003_24400: 50S ribosomal protein L28 [K02902]
HPL003_03860: ribosomal protein l29 [K02904]
HPL003_03810: 50S ribosomal protein l30 [K02907]
HPL003_19480: 50S ribosomal protein l31 [K02909]
HPL003_08180: 50S ribosomal protein l31 [K02909]
HPL003_17930: 50S ribosomal protein L32 [K02911]
HPL003_19470: 50S ribosomal protein L33 type [K02913]
HPL003_03980: 50S ribosomal protein L33 [K02913]
HPL003_07490: hypothetical protein [K02914]
HPL003_15440: 50S ribosomal protein L35 [K02916]
rpmJ (HPL003_03770): 50S ribosomal protein L36 [K02919]
HPL003_03930: ribosomal protein L7Ae-like protein [K07590]
HPL003_r28210: 16S ribosomal RNA [K01977]
HPL003_r28224: 16S ribosomal RNA [K01977]
HPL003_r28212: 16S ribosomal RNA [K01977]
HPL003_r28216: 16S ribosomal RNA [K01977]
HPL003_r28222: 16S ribosomal RNA [K01977]
HPL003_r28226: 16S ribosomal RNA [K01977]
HPL003_r28214: 16S ribosomal RNA [K01977]
HPL003_r28220: 16S ribosomal RNA [K01977]
HPL003_r28218: 16S ribosomal RNA [K01977]
HPL003_r28234: 23S ribosomal RNA [K01980]
HPL003_r28240: 23S ribosomal RNA [K01980]
HPL003_r28230: 23S ribosomal RNA [K01980]
HPL003_r28242: 23S ribosomal RNA [K01980]
HPL003_r28228: 23S ribosomal RNA [K01980]
HPL003_r28238: 23S ribosomal RNA [K01980]
HPL003_r28236: 23S ribosomal RNA [K01980]
HPL003_r28232: 23S ribosomal RNA [K01980]
HPL003_r28244: 23S ribosomal RNA [K01980]
HPL003_r28190: 5S ribosomal RNA [K01985]
HPL003_r28202: 5S ribosomal RNA [K01985]
HPL003_r28194: 5S ribosomal RNA [K01985]
HPL003_r28206: 5S ribosomal RNA [K01985]
HPL003_r28208: 5S ribosomal RNA [K01985]
HPL003_r28198: 5S ribosomal RNA [K01985]
HPL003_r28192: 5S ribosomal RNA [K01985]
HPL003_r28200: 5S ribosomal RNA [K01985]
HPL003_r28204: 5S ribosomal RNA [K01985]
HPL003_r28196: 5S ribosomal RNA [K01985]
